Coenzyme A biosynthesis in Allosphingosinicella ginsenosidimutans

Class: Cofactor biosynthesis. Proteins placed by automatic annotation (unreviewed entries).

Sub-pathway: CoA from (R)-pantothenate
Step 1 of 5: pantothenate kinase (EC 2.7.1.33). Genes: coaX (FRZ32_13430, A0A5C6TVT7)
  (R)-pantothenate + ATP = (R)-4'-phosphopantothenate + ADP + H(+) [RHEA:16373]
Step 3 of 5: phosphopantothenoylcysteine decarboxylase (EC 4.1.1.36); phosphopantothenate--cysteine ligase (CTP) (EC 6.3.2.5). Genes: coaBC (FRZ32_12185, A0A5C6TWQ0)
  N-[(R)-4-phosphopantothenoyl]-L-cysteine + H(+) = (R)-4'-phosphopantetheine + CO2 [RHEA:16793]
  (R)-4'-phosphopantothenate + L-cysteine + CTP = N-[(R)-4-phosphopantothenoyl]-L-cysteine + CMP + diphosphate + H(+) [RHEA:19397]
Step 4 of 5: pantetheine-phosphate adenylyltransferase (EC 2.7.7.3). Genes: coaD (FRZ32_01865, A0A5C6TPR6)
  (R)-4'-phosphopantetheine + ATP + H(+) = 3'-dephospho-CoA + diphosphate [RHEA:19801]
Step 5 of 5: dephospho-CoA kinase (EC 2.7.1.24). Genes: coaE (FRZ32_06185, A0A5C6TTS6)
  3'-dephospho-CoA + ATP = ADP + CoA + H(+) [RHEA:18245]
